Glycine biosynthesis in Halomonas beimenensis

Class: Amino-acid biosynthesis. Proteins placed by automatic annotation (unreviewed entries).

Sub-pathway: glycine from L-serine
Step 1 of 1: glycine hydroxymethyltransferase (EC 2.1.2.1). Genes: glyA1 (BEI_0802, A0A291P4J7), glyA2 (BEI_2869, A0A291PAC3)
  (6R)-5,10-methylene-5,6,7,8-tetrahydrofolate + glycine + H2O = (6S)-5,6,7,8-tetrahydrofolate + L-serine [RHEA:15481]
